Cell cycle organisation > DNA replication > elongation > DNA-tracking platform > PCNA sliding clamp loader complex > component RFC5
Calamus simplicifolius, MapMan bin assignment (PLAZA 5.0)

Identifier: 13.2.3.4.2.5
Parent bin: Cell cycle organisation > DNA replication > elongation > DNA-tracking platform > PCNA sliding clamp loader complex

Genes assigned to this bin (1):
- CALSI_Maker00036919
